SLITRK5
Organism: Bos taurus

Receptors in cell-cell communication lists:
- PTPRD: listed by ConnectomeDB2025; inferred from the human pair; PMID 26004511